(S)-3-hydroxy-3-methylglutaryl-CoA degradation in Caballeronia catudaia

Class: Metabolic intermediate metabolism. Proteins placed by automatic annotation (unreviewed entries).

Sub-pathway: acetoacetate from (S)-3-hydroxy-3-methylglutaryl-CoA
Step 1 of 1: hydroxymethylglutaryl-CoA lyase (EC 4.1.3.4). Genes: AWB75_00257 (A0A157Z5W7), AWB75_06451 (A0A158DCS6)
  (3S)-3-hydroxy-3-methylglutaryl-CoA = acetoacetate + acetyl-CoA [RHEA:24404]
